One subsystem of 1689270.3 (emmamglass/ProbioticsAndWomensHealth), a genome-scale metabolic model of Intestinimonas timonensis: 4 reactions and 5 genes.
The model file names no subsystems; reactions are grouped by the subsystem or pathway that their identifiers have in BiGG, VMH, KEGG or MetaCyc, so a group may be only a fragment of its pathway.
The model names genes by KEGG entries, such as fpla:A4U99_15050. These are probably homologs, not this organism's own genes.

1. (S)-3-Hydroxybutanoyl-CoA:NADP+ oxidoreductase, EC 1.1.1.157
   NADPH + H+ + Acetoacetyl-CoA ⇌ NADP + (S)-3-Hydroxybutyryl-CoA  (cytosol)
   Genes: fpla:A4U99_15050

2. 4-Carboxymuconolactone carboxy-lyase, EC 4.1.1.44
   4-Carboxymuconolactone + H+ → CO2 + 3-oxoadipate-enol-lactone  (cytosol)
   Genes: bprs:CK3_15010 or vbc:C5Q97_18630

3. 4-Carboxymethylbut-3-en-4-olide enol-lactonohydrolase, EC 3.1.1.24
   3-oxoadipate-enol-lactone + H2O ⇌ 3-Oxoadipate + H+  (cytosol)
   Genes: mmr:Mmar10_0314

4. 2,5-Dihydro-5-oxofuran-2-acetate lyase (decyclizing), EC 5.5.1.1
   cis,cis-Muconate + H+ ⇌ (+)-Muconolactone  (cytosol)
   Genes: cmq:B840_09730

Subsystem: Benzoate degradation